# Vesicle trafficking > post-Golgi trafficking > vesicle tethering > RAB-GTPase membrane association > RAB-GDI displacement factor (GDF) activities > A-class Rab-GDF protein

Organism: Musa acuminata
Source: MapMan bin assignment (PLAZA 5.0)

Genes assigned to this bin (3):
- Ma08_g02300
- Ma10_g05890
- Ma01_g10580

Identifier: 22.3.4.4.3.1
Parent bin: Vesicle trafficking > post-Golgi trafficking > vesicle tethering > RAB-GTPase membrane association > RAB-GDI displacement factor (GDF) activities
